IMP biosynthesis via de novo pathway in Haloechinothrix halophila YIM 93223

Class: Purine metabolism. Proteins placed by automatic annotation (unreviewed entries).

Sub-pathway: IMP from 5-formamido-1-(5-phospho-D-ribosyl)imidazole-4-carboxamide
Step 1 of 1: IMP cyclohydrolase (EC 3.5.4.10); phosphoribosylaminoimidazolecarboxamide formyltransferase (EC 2.1.2.3). Genes: purH (AmyhaDRAFT_0061, W9DRL8)
  IMP + H2O = 5-formamido-1-(5-phospho-D-ribosyl)imidazole-4-carboxamide [RHEA:18445]
  (6R)-10-formyltetrahydrofolate + 5-amino-1-(5-phospho-beta-D-ribosyl)imidazole-4-carboxamide = 5-formamido-1-(5-phospho-D-ribosyl)imidazole-4-carboxamide + (6S)-5,6,7,8-tetrahydrofolate [RHEA:22192]

Sub-pathway: N(2)-formyl-N(1)-(5-phospho-D-ribosyl)glycinamide from N(1)-(5-phospho-D-ribosyl)glycinamide (10-formyl THF route)
Step 1 of 1: phosphoribosylglycinamide formyltransferase 1 (EC 2.1.2.2). Genes: purN (AmyhaDRAFT_0062, W9DN46)
  N(1)-(5-phospho-beta-D-ribosyl)glycinamide + (6R)-10-formyltetrahydrofolate = N(2)-formyl-N(1)-(5-phospho-beta-D-ribosyl)glycinamide + (6S)-5,6,7,8-tetrahydrofolate + H(+) [RHEA:15053]

Sub-pathway: formate from 10-formyl-5,6,7,8-tetrahydrofolate
Step 1 of 1: formyltetrahydrofolate deformylase (EC 3.5.1.10). Genes: purU (AmyhaDRAFT_0305, W9DNN4)
  (6R)-10-formyltetrahydrofolate + H2O = (6S)-5,6,7,8-tetrahydrofolate + formate + H(+) [RHEA:19833]
